# Methane metabolism - Malacoplasma iowae
KEGG pathway miw00680
Organism: Malacoplasma iowae (Prokaryotes > Bacteria > Mycoplasmatota > Malacoplasma)
Genes are placed on KEGG's reference pathway by orthology. The organism may not use every step.
Class: Metabolism > Energy metabolism

Methane is metabolized principally by methanotrophs and methanogens in the global carbon cycle. Methanotrophs consume methane as the only source of carbon, while methanogens produce methane as a metabolic byproduct. Methylotrophs, which are microorganisms that can obtain energy for growth by oxidizing one-carbon compounds, such as methanol and methane, are situated between methanotrophs and methanogens. Methanogens can obtain energy for growth by converting a limited number of substrates to methane under anaerobic conditions. Three types of methanogenic pathways are known: CO2 to methane, methanol to methane, and acetate to methane. Methanogens use 2-mercaptoethanesulfonate (CoM; coenzyme M) as the terminal methyl carrier in methanogenesis and have four enzymes for CoM biosynthesis. Coenzyme B-Coenzyme M heterodisulfide reductase (Hdr), requiring for the final reaction steps of methanogenic pathway, is divided into two types: cytoplasmic HdrABC in most methanogens and membrane-bound HdrED in Methanosarcina species. In methanotrophs and methyltrophs methane is oxidized to form formaldehyde, which is at the diverging point for further oxidation to CO2 for energy source and assimilation for biosynthesis. There are three pathways that convert formaldehyde to C2 or C3 compounds: serine pathway, ribulose monophosphate pathway, and xylulose monophosphate pathway. The first two pathways are found in prokaryotes and the third is found in yeast. As a special case of methylotrophs, various amines can be used as carbon sources in trimethylamine metabolism.

Formaldehyde assimilation, ribulose monophosphate pathway (module M00345, partly present)
Step 1: D-Ribulose 5-phosphate + Formaldehyde => D-arabino-Hex-3-ulose 6-phosphate. Reaction R05338. No gene is listed for this step.
Step 2: D-arabino-Hex-3-ulose 6-phosphate => D-Fructose 6-phosphate. Reaction R05339. No gene is listed for this step.
Step 3: D-Fructose 6-phosphate => D-Fructose 1,6-bisphosphate. ATP + D-Fructose 6-phosphate <=> ADP + D-Fructose 1,6-bisphosphate (R00756, EC 2.7.1.11). Catalysed by 6-phosphofructokinase 1: EER00_04905.
Step 4: D-Fructose 1,6-bisphosphate <=> D-Glyceraldehyde 3-phosphate. D-Fructose 1,6-bisphosphate <=> Glycerone phosphate + D-Glyceraldehyde 3-phosphate (R01068, EC 4.1.2.13). Catalysed by fructose-bisphosphate aldolase, class II: fba (EER00_03430).

Further reactions
  2-Phospho-D-glycerate <=> Phosphoenolpyruvate. 2-Phospho-D-glycerate <=> Phosphoenolpyruvate + H2O (R00658, EC 4.2.1.11). Catalysed by enolase 1/2/3: eno (EER00_04290).
  Acetate <=> Acetyl phosphate. ATP + Acetate <=> ADP + Acetyl phosphate (R00315, EC 2.7.2.1). Catalysed by acetate kinase: EER00_02295.
  Acetyl phosphate <=> Acetyl-CoA. Acetyl-CoA + Orthophosphate <=> CoA + Acetyl phosphate (R00230, EC 2.3.1.8). Catalysed by phosphate acetyltransferase: pta (EER00_00345).
  2-Phospho-D-glycerate <=> 3-Phospho-D-glycerate (R01518, EC 5.4.2.12). Catalysed by 2,3-bisphosphoglycerate-independent phosphoglycerate mutase: EER00_03550, gpmI (EER00_04285).
  Acetyl-CoA => Pyruvate. 2 Reduced ferredoxin + Acetyl-CoA + CO2 + 2 H+ <=> 2 Oxidized ferredoxin + Pyruvate + CoA (R01196, EC 1.2.7.1). Catalysed by pyruvate ferredoxin oxidoreductase gamma subunit: EER00_01175.
